ABC transporters - Pseudoduganella flava
KEGG pathway mfla02010
Organism: Pseudoduganella flava (Prokaryotes > Bacteria > Betaproteobacteria > Pseudoduganella)
Genes are placed on KEGG's reference pathway by orthology. The organism may not use every step.
Class: Environmental Information Processing > Membrane transport

[Interactions and regulation (reference wiring, genes placed by orthology)]
* Sulfate/Thiosulfate is linked to the complex of cysA + cysW + cysT + GO485_04955 [cysP] (relation type not given).
* Orthophosphate is linked to the complex of pstB + pstA + pstC + pstS/GO485_01535 [pstS] (relation type not given).
* Orthophosphoric monoester is linked to the complex of GO485_26290 [phnC] + phnE/GO485_26285 [phnE] + GO485_26295 [phnD] (relation type not given).
* Lipopolysaccharide is linked to the complex of GO485_11030 [wzt] + GO485_11025 [wzm] (relation type not given).
* Alkanesulfonate is linked to the complex of GO485_05105 [ssuB]/GO485_13185 [ssuB] + ssuC/GO485_13180 [ssuC] + GO485_05120 [ssuA]/GO485_13190 [ssuA] (relation type not given).
* L-Glutamate/L-Aspartate is linked to GO485_14200 [gltL] (relation type not given).
* Sodium cation is linked to the complex of GO485_20285 [natA] + GO485_20280 [natB] (relation type not given).
* Fe3+ is linked to the complex of GO485_09205 [afuC] + GO485_09210 [afuB] + GO485_09215 [afuA] (relation type not given).
* Molybdate is linked to the complex of GO485_25390 [modC] + modB + modA (relation type not given).
* Lipoprotein is linked to the complex of lolD + GO485_29840 [lolC_E_F]/GO485_29845 [lolC_E_F] (relation type not given).
* Lipopolysaccharide is linked to the complex of lptB + lptG + lptF (relation type not given).
* Heme is linked to the complex of ccmA + ccmB + GO485_17380 [ccmC] (relation type not given).
* Maltose/Maltodextrin is linked to ugpC/GO485_29635 [msmX] (relation type not given).
* Betaine/Choline/L-Proline is linked to the complex of proV + proW + proX (relation type not given).
* Betaine/Choline/L-Proline is linked to GO485_12465 [opuC] (relation type not given).
* Galactose oligosaccharide/Cyclomaltodextrin/Maltodextrin is linked to ugpC/GO485_29635 [msmX] (relation type not given).
* L-Valine/L-Leucine/L-Isoleucine is linked to the complex of GO485_09905 [livF] group (GO485_09905 [livF], GO485_16085 [livF], GO485_16450 [livF], GO485_27715 [livF]) + GO485_09910 [livG] group (GO485_09910 [livG], GO485_16080 [livG], GO485_16470 [livG], GO485_27710 [livG]) + GO485_09915 [livM] group (GO485_09915 [livM], GO485_16100 [livM], GO485_16460 [livM], GO485_27705 [livM]) + GO485_09920 [livH] group (GO485_09920 [livH], GO485_16095 [livH], GO485_16465 [livH], GO485_27700 [livH]) + GO485_00015 [livK] group (GO485_00015 [livK], GO485_03485 [livK], GO485_10310 [livK], GO485_10315 [livK], GO485_10765 [livK], GO485_16090 [livK], GO485_16455 [livK], GO485_27670 [livK], GO485_27735 [livK]) (relation type not given).
* Melibiose/Raffinose/Isomaltotriose is linked to GO485_29635 [msmX] (relation type not given).
* Mannitol/D-Sorbitol is linked to ugpC/GO485_29635 [msmX] (relation type not given).
* Sucrose/Maltose/alpha,alpha-Trehalose is linked to GO485_29635 [msmX] (relation type not given).
* alpha,alpha-Trehalose/Maltose is linked to ugpC (relation type not given).
* Cellobiose is linked to GO485_29635 [msmX] (relation type not given).
* Chitobiose is linked to the complex of GO485_22990 [chiG] + GO485_22995 [chiF] + GO485_23000 [chiE] (relation type not given).
* alpha-1,5-L-Arabinobiose/alpha-1,5-L-Arabinotriose/alpha-1,5-L-Arabinotetraose is linked to GO485_29635 [msmX] (relation type not given).
* Chitobiose is linked to GO485_29635 [msmX] (relation type not given).
* Phospholipid is linked to the complex of GO485_14420 [mlaF]/GO485_15165 [mlaF] + mlaE/GO485_06665 [mlaE]/GO485_14415 [mlaE] + GO485_15145 [mlaC] + mlaD/GO485_06670 [mlaD]/GO485_14425 [mlaD] + GO485_15140 [mlaB] (relation type not given).
* D-Glucose/D-Mannose is linked to the complex of GO485_29635 [msmX] + GO485_29630 [gtsC] + GO485_29625 [gtsB] + GO485_29620 [gtsA] (relation type not given).
* Adenosine/Inosine/Uridine is linked to the complex of GO485_15525 [bmpA]/GO485_21405 [bmpA]/GO485_25745 [bmpA] + GO485_15500 [nupC]/GO485_21390 [nupC]/GO485_25760 [nupC] + GO485_15510 [nupA]/GO485_21400 [nupA]/GO485_25750 [nupA] + GO485_15505 [nupB]/GO485_21395 [nupB]/GO485_25755 [nupB] (relation type not given).
* D-Xylose is linked to the complex of xylG + GO485_23480 [xylH] + xylF (relation type not given).
* AI-2/D-Ribose/D-Xylose is linked to the complex of GO485_02975 [rbsA] + GO485_02980 [rbsC] + GO485_02985 [rbsB] (relation type not given).
* D-Galactofuranose is linked to the complex of GO485_05425 [ytfQ] + GO485_05420 [ytfR] + yjfF/GO485_05415 [ytfT] (relation type not given).
* Cobalt ion is linked to the complex of cbiQ + GO485_03305 [cbiM] + GO485_03320 [cbiO] + GO485_03310 [cbiN] (relation type not given).
* Nickel is linked to the complex of cbiQ + GO485_03305 [cbiM] + GO485_03320 [cbiO] (relation type not given).
* D-Rhamnose is linked to the complex of GO485_22140 [rhaT] + GO485_22130 [rhaQ] + GO485_22135 [rhaP] + rhaS (relation type not given).

[Genes]
* GO485_04955: sulfate ABC transporter substrate-binding protein [K02048]
* GO485_09860: sulfate ABC transporter substrate-binding protein [K23163]
* cysT (GO485_09845): sulfate ABC transporter permease subunit CysT [K02046]
* cysW (GO485_09840): sulfate ABC transporter permease subunit CysW [K02047]
* cysA (GO485_09835): sulfate ABC transporter ATP-binding protein [K02045; EC 7.3.2.3]
* GO485_05120: aliphatic sulfonate ABC transporter substrate-binding protein [K15553]
* GO485_13190: ABC transporter substrate-binding protein [K15553]
* ssuC (GO485_05110): aliphatic sulfonate ABC transporter permease SsuC [K15554]
* GO485_13180: ABC transporter permease subunit [K15554]
* GO485_05105: ATP-binding cassette domain-containing protein [K15555; EC 7.6.2.14]
* GO485_13185: ATP-binding cassette domain-containing protein [K15555; EC 7.6.2.14]
* modA (GO485_25380): molybdate ABC transporter substrate-binding protein [K02020]
* modB (GO485_25385): molybdate ABC transporter permease subunit [K02018]
* GO485_25390: ATP-binding cassette domain-containing protein [K02017; EC 7.3.2.5]
* GO485_09215: extracellular solute-binding protein [K02012]
* GO485_09210: ABC transporter permease subunit [K02011]
* GO485_09205: ATP-binding cassette domain-containing protein [K02010; EC 7.2.2.7]
* proX (GO485_03950): glycine betaine/L-proline ABC transporter substrate-binding protein ProX [K02002]
* proW (GO485_03955): glycine betaine/L-proline ABC transporter permease ProW [K02001]
* proV (GO485_03960): glycine betaine/L-proline ABC transporter ATP-binding protein ProV [K02000; EC 7.6.2.9]
* GO485_12465: ABC transporter permease subunit [K05845]
* ugpC (GO485_03890): sn-glycerol-3-phosphate ABC transporter ATP-binding protein UgpC [K10111; EC 7.5.2.-]
* ugpC (GO485_22980): sn-glycerol-3-phosphate ABC transporter ATP-binding protein UgpC [K10111; EC 7.5.2.-]
* ugpC (GO485_23380): sn-glycerol-3-phosphate ABC transporter ATP-binding protein UgpC [K10111; EC 7.5.2.-]
* GO485_29635: ATP-binding cassette domain-containing protein [K10112; EC 7.5.2.-]
* GO485_23000: extracellular solute-binding protein [K17244]
* GO485_22995: ABC transporter permease subunit [K17245]
* GO485_22990: ABC transporter permease subunit [K17246]
* GO485_15145: hypothetical protein [K07323]
* GO485_06670: MCE family protein [K02067]
* GO485_14425: MCE family protein [K02067]
* mlaD (GO485_15155): outer membrane lipid asymmetry maintenance protein MlaD [K02067]
* GO485_06665: ABC transporter permease [K02066]
* GO485_14415: ABC transporter permease [K02066]
* mlaE (GO485_15160): lipid asymmetry maintenance ABC transporter permease subunit MlaE [K02066]
* GO485_15140: STAS domain-containing protein [K07122]
* GO485_14420: ATP-binding cassette domain-containing protein [K02065]
* GO485_15165: ATP-binding cassette domain-containing protein [K02065]
* GO485_15525: BMP family ABC transporter substrate-binding protein [K07335]
* GO485_21405: BMP family ABC transporter substrate-binding protein [K07335]
* GO485_25745: BMP family ABC transporter substrate-binding protein [K07335]
* GO485_15505: ABC transporter permease [K23535]
* GO485_21395: ABC transporter permease [K23535]
* GO485_25755: ABC transporter permease [K23535]
* GO485_15500: ABC transporter permease [K23536]
* GO485_21390: ABC transporter permease [K23536]
* GO485_25760: ABC transporter permease [K23536]
* GO485_15510: ATP-binding cassette domain-containing protein [K23537]
* GO485_21400: ATP-binding cassette domain-containing protein [K23537]
* GO485_25750: ATP-binding cassette domain-containing protein [K23537]
* GO485_29620: extracellular solute-binding protein [K17315]
* GO485_29625: ABC transporter permease subunit [K17316]
* GO485_29630: ABC transporter permease subunit [K17317]
* GO485_02985: substrate-binding domain-containing protein [K10439]
* GO485_02980: ABC transporter permease [K10440]
* GO485_02975: ATP-binding cassette domain-containing protein [K10441; EC 7.5.2.7]
* GO485_05425: substrate-binding domain-containing protein [K23508]
* yjfF (GO485_05410): sugar ABC transporter permease YjfF [K23509]
* GO485_05415: ABC transporter permease [K23509]
* GO485_05420: ATP-binding cassette domain-containing protein [K10820; EC 7.5.2.9]
* xylF (GO485_23490): D-xylose ABC transporter substrate-binding protein [K10543]
* GO485_23480: sugar ABC transporter permease [K10544]
* xylG (GO485_23485): D-xylose ABC transporter ATP-binding protein [K10545; EC 7.5.2.10]
* rhaS (GO485_22145): rhamnose ABC transporter substrate-binding protein [K10559]
* GO485_22135: ABC transporter permease [K10560]
* GO485_22130: ABC transporter permease [K10561]
* GO485_22140: ATP-binding cassette domain-containing protein [K10562; EC 7.5.2.-]
* GO485_01535: phosphate ABC transporter substrate-binding protein [K02040]
* pstS (GO485_26570): phosphate ABC transporter substrate-binding protein PstS [K02040]
* pstC (GO485_26575): phosphate ABC transporter permease subunit PstC [K02037]
* pstA (GO485_26580): phosphate ABC transporter permease PstA [K02038]
* pstB (GO485_26585): phosphate ABC transporter ATP-binding protein PstB [K02036; EC 7.3.2.1]
* GO485_26295: putative selenate ABC transporter substrate-binding protein [K02044]
* phnE (GO485_26280): phosphonate ABC transporter, permease protein PhnE [K02042]
* GO485_26285: ABC transporter permease subunit [K02042]
* GO485_26290: ATP-binding cassette domain-containing protein [K02041; EC 7.3.2.2]
* GO485_14200: ATP-binding cassette domain-containing protein [K10004; EC 7.4.2.1]
* GO485_00015: ABC transporter substrate-binding protein [K01999]
* GO485_03485: ABC transporter substrate-binding protein [K01999]
* GO485_10310: ABC transporter substrate-binding protein [K01999]
* GO485_10315: ABC transporter substrate-binding protein [K01999]
* GO485_10765: ABC transporter substrate-binding protein [K01999]
* GO485_16090: ABC transporter substrate-binding protein [K01999]
* GO485_16455: ABC transporter substrate-binding protein [K01999]
* GO485_27670: ABC transporter substrate-binding protein [K01999]
* GO485_27735: ABC transporter substrate-binding protein [K01999]
* GO485_09920: branched-chain amino acid ABC transporter permease [K01997]
* GO485_16095: branched-chain amino acid ABC transporter permease [K01997]
* GO485_16465: branched-chain amino acid ABC transporter permease [K01997]
* GO485_27700: branched-chain amino acid ABC transporter permease [K01997]
* GO485_09915: ABC transporter ATP-binding protein [K01998]
* GO485_16100: branched-chain amino acid ABC transporter permease [K01998]
* GO485_16460: branched-chain amino acid ABC transporter permease [K01998]
* GO485_27705: branched-chain amino acid ABC transporter permease [K01998]
* GO485_09910: ATP-binding cassette domain-containing protein [K01995]
* GO485_16080: ATP-binding cassette domain-containing protein [K01995]
* GO485_16470: ATP-binding cassette domain-containing protein [K01995]
* GO485_27710: ATP-binding cassette domain-containing protein [K01995]
* GO485_09905: ATP-binding cassette domain-containing protein [K01996]
* GO485_16085: ATP-binding cassette domain-containing protein [K01996]
* GO485_16450: ATP-binding cassette domain-containing protein [K01996]
* GO485_27715: ATP-binding cassette domain-containing protein [K01996]
* GO485_03310: energy-coupling factor ABC transporter substrate-binding protein [K02009]
* GO485_03305: energy-coupling factor ABC transporter permease [K02007]
* cbiQ (GO485_03315): cobalt ECF transporter T component CbiQ [K02008]
* GO485_03320: ATP-binding cassette domain-containing protein [K02006]
* GO485_11025: ABC transporter permease [K09690]
* GO485_11030: ATP-binding cassette domain-containing protein [K09691; EC 7.5.2.14]
* GO485_20280: ABC transporter permease subunit [K09696]
* GO485_20285: ATP-binding cassette domain-containing protein [K09697; EC 7.2.2.4]
* GO485_29840: lipoprotein-releasing ABC transporter permease subunit [K09808]
* GO485_29845: lipoprotein-releasing ABC transporter permease subunit [K09808]
* lolD (GO485_29850): lipoprotein-releasing ABC transporter ATP-binding protein LolD [K09810; EC 7.6.2.-]
* ccmD (GO485_17385): heme exporter protein CcmD [K02196]
* GO485_17380: heme ABC transporter permease [K02195]
* ccmB (GO485_17375): heme exporter protein CcmB [K02194]
* ccmA (GO485_17370): cytochrome c biogenesis heme-transporting ATPase CcmA [K02193; EC 7.6.2.5]
* lptF (GO485_24140): LPS export ABC transporter permease LptF [K07091]
* lptG (GO485_24145): LPS export ABC transporter permease LptG [K11720]
* lptB (GO485_18620): LPS export ABC transporter ATP-binding protein [K06861; EC 7.5.2.5]
* GO485_28995: ABC transporter permease subunit [K19341]
* GO485_28990: ATP-binding cassette domain-containing protein [K19340]
* GO485_20875: FtsX-like permease family protein [K09811]
* GO485_20880: ATP-binding cassette domain-containing protein [K09812]
* msbA (GO485_01765): lipid A export permease/ATP-binding protein MsbA [K11085; EC 7.5.2.6]
* GO485_10530: ATP-binding cassette domain-containing protein [K18889]
* GO485_10535: ATP-binding cassette domain-containing protein [K18890]
* GO485_14720: ATP-binding cassette domain-containing protein [K11004]
* GO485_15850: ATP-binding cassette domain-containing protein [K13409]
* GO485_14230: ATP-binding cassette domain-containing protein [K24821]
* GO485_10990: type I secretion system permease/ATPase [K12536]
